# Chloroalkane and chloroalkene degradation - Pectobacterium brasiliense
KEGG pathway pbra00625
Organism: Pectobacterium brasiliense (Prokaryotes > Bacteria > Enterobacteria > Pectobacterium)
The steps and any description are KEGG's general ones. This genome's genes are matched to them by orthology.
Class: Metabolism > Xenobiotics biodegradation and metabolism

Reactions
Chloroacetic acid => Glycolate. Chloroacetic acid + H2O <=> Glycolate + Hydrochloric acid (R05287, EC 3.8.1.2). Catalysed by 2-haloacid dehalogenase: B5S52_02800.
trans-3-Chloro-2-propene-1-ol => trans-3-Chloroallyl aldehyde. trans-3-Chloro-2-propene-1-ol + NAD+ <=> trans-3-Chloroallyl aldehyde + NADH + H+ (R05233, EC 1.1.1.1). Catalysed by S-(hydroxymethyl)glutathione dehydrogenase / alcohol dehydrogenase: B5S52_13370; acetaldehyde dehydrogenase / alcohol dehydrogenase: B5S52_11715.
cis-3-Chloro-2-propene-1-ol => cis-3-Chloroallyl aldehyde. cis-3-Chloro-2-propene-1-ol + NAD+ <=> cis-3-Chloroallyl aldehyde + NADH + H+ (R05234, EC 1.1.1.1). Catalysed by S-(hydroxymethyl)glutathione dehydrogenase / alcohol dehydrogenase: B5S52_13370; acetaldehyde dehydrogenase / alcohol dehydrogenase: B5S52_11715.
